Carbohydrate metabolism > oligosaccharide metabolism > stachyose synthase
Sorghum bicolor, MapMan bin assignment (PLAZA 5.0)

Identifier: 3.4.3
Parent bin: Carbohydrate metabolism > oligosaccharide metabolism

Genes assigned to this bin (1):
- LOC8070214 (stachyose synthase)
